N-glycan degradation in Puccinia coronata f. sp. avenae

Class: Glycan metabolism. Proteins placed by automatic annotation (unreviewed entries).

Other members. Genes: PCANC_12285 (A0A2N5SZ22), PCANC_12292 (A0A2N5SZ42), PCANC_11039 (A0A2N5UVW5), PCANC_07289 (A0A2N5VRY9), PCANC_07284 (A0A2N5VS00)
